A KEGG organism pathway
Organism: Francisella tularensis subsp. novicida U112 (Prokaryotes > Bacteria > other Gammaproteobacteria > Francisella)
The steps and any description are KEGG's general ones. This genome's genes are matched to them by orthology.

Reactions
  L-Alanine <=> D-Alanine (R00401, EC 5.1.1.1). Catalysed by alanine racemase: FTN_0316, alr (FTN_0746).
  D-Alanine => D-Alanyl-D-alanine. ATP + 2 D-Alanine <=> ADP + Orthophosphate + D-Alanyl-D-alanine (R01150, EC 6.3.2.4). Catalysed by D-alanine-D-alanine ligase: ddlB (FTN_0161).
  D-Glutamine => D-Glutamate. D-Glutamine + H2O <=> D-Glutamate + Ammonia (R01579, EC 3.5.1.2). Catalysed by glutaminase: glsA (FTN_0171).
  D-Glutamate => UDP-N-acetylmuramoyl-L-alanyl-D-glutamate. ATP + UDP-N-acetylmuramoyl-L-alanine + D-Glutamate <=> ADP + Orthophosphate + UDP-N-acetylmuramoyl-L-alanyl-D-glutamate (R02783, EC 6.3.2.9). Catalysed by UDP-N-acetylmuramoylalanine--D-glutamate ligase: murD (FTN_0542).
  N-Acetyl-D-glutamate <=> N-Acetyl-L-glutamate (R13097, EC 5.1.1.25). Catalysed by L-Ala-D/L-Glu epimerase / N-acetyl-D-glutamate racemase: FTN_0700.
  L-Glutamate <=> D-Glutamate (R00260, EC 5.1.1.3). Catalysed by glutamate racemase: murI (FTN_1174).
  meso-2,6-Diaminoheptanedioate => L-Lysine. meso-2,6-Diaminoheptanedioate <=> L-Lysine + CO2 (R00451, EC 4.1.1.20). Catalysed by diaminopimelate decarboxylase: lysA (FTN_1530), FTN_1684, FTN_1726.

Name of this pathway: D-Amino acid metabolism - Francisella tularensis subsp. novicida U112
KEGG pathway ftn00470
Class: Metabolism > Metabolism of other amino acids
